L-isoleucine biosynthesis in Hominimerdicola alba SY3

Class: Amino-acid biosynthesis. Proteins placed by automatic annotation (unreviewed entries).

Sub-pathway: L-isoleucine from 2-oxobutanoate
Step 1 of 4: acetolactate synthase (EC 2.2.1.6). Genes: RASY3_03295 (A0A011UJA1), RASY3_01175 (A0A011V4U6), RASY3_03305 (A0A011VZJ7)
  2 pyruvate + H(+) = (2S)-2-acetolactate + CO2 [RHEA:25249]
Step 2 of 4: ketol-acid reductoisomerase (NADP(+)) (EC 1.1.1.86); ketol-acid reductoisomerase [NAD(P)(+)] (EC 1.1.1.383). Genes: ilvC (RASY3_03290, A0A011W1L5)
  (2R)-2,3-dihydroxy-3-methylbutanoate + NADP(+) = (2S)-2-acetolactate + NADPH + H(+) [RHEA:22068]
  (2R,3R)-2,3-dihydroxy-3-methylpentanoate + NADP(+) = (S)-2-ethyl-2-hydroxy-3-oxobutanoate + NADPH + H(+) [RHEA:13493]
Step 3 of 4: dihydroxy-acid dehydratase (EC 4.2.1.9). Genes: ilvD (RASY3_03680, A0A011W1U5)
  (2R)-2,3-dihydroxy-3-methylbutanoate = 3-methyl-2-oxobutanoate + H2O [RHEA:24809]
  (2R,3R)-2,3-dihydroxy-3-methylpentanoate = (S)-3-methyl-2-oxopentanoate + H2O [RHEA:27694]
Step 4 of 4: branched-chain-amino-acid transaminase (EC 2.6.1.42). Genes: RASY3_09010 (A0A011V343)
  L-isoleucine + 2-oxoglutarate = (S)-3-methyl-2-oxopentanoate + L-glutamate [RHEA:24801]
  L-valine + 2-oxoglutarate = 3-methyl-2-oxobutanoate + L-glutamate [RHEA:24813]
  L-leucine + 2-oxoglutarate = 4-methyl-2-oxopentanoate + L-glutamate [RHEA:18321]
